# Lipid metabolism > sphingolipid metabolism > complex sphingolipid biosynthesis > glycosylinositol phosphorylceramide (GIPC) biosynthesis > inositol phosphorylceramide synthase (IPCS)

Organism: Lotus japonicus
Source: MapMan bin assignment (MapMan store resource 543)

Genes assigned to this bin (2):
- lotjagi1g1v0574200
- lotjagi3g1v0219000

Identifier: 5.4.3.3.1
Parent bin: Lipid metabolism > sphingolipid metabolism > complex sphingolipid biosynthesis > glycosylinositol phosphorylceramide (GIPC) biosynthesis
